AMP biosynthesis via salvage pathway in Rickettsia sibirica 246

Class: Purine metabolism. Proteins placed by automatic annotation (unreviewed entries).

Sub-pathway: AMP from ADP
Step 1 of 1: adenylate kinase (EC 2.7.4.3). Genes: adk (rsib_orf1112, Q7P9B3)
  AMP + ATP = 2 ADP [RHEA:12973]
